Clusters of the STRING functional association network
Organism: Calidris pugnax
Each line gives the genes, then the name.

PRDX6 (Peroxiredoxin 6); GSTM3 (Glutathione S-transferase Mu 5-like); ENSCPUP00000001128 (annotation not available); GSTO1 (Glutathione S-transferase omega-1-like); LOC106893379 (Epoxide hydrolase 1-like); GPX3 (Glutathione peroxidase 3); GPX1 (Glutathione peroxidase 1); LOC106890405 (Cytochrome P450 2K4-like); GPX2 (Glutathione peroxidase 2); GSTK1 (Glutathione S-transferase kappa 1); GPX4 (Glutathione peroxidase 4); TBXAS1 (Thromboxane A synthase 1); LCNL1 (Lipocalin like 1); LOC106892494 (Lipocalin-like); LOC106892051 (Glutathione S-transferase 3-like); LOC106892053 (Glutathione S-transferase 3-like); LOC106892054 (Glutathione S-transferase-like); LOC106892052 (Glutathione S-transferase); LOC106901713 (Glutathione S-transferase theta-1-like); LOC106899322 (Glutathione S-transferase theta-1-like); GGT7 (Gamma-glutamyltransferase 7); HPGDS (Hematopoietic prostaglandin D synthase); PTGES2 (Prostaglandin E synthase 2); PTGES (Prostaglandin E synthase); GPX7 (Glutathione peroxidase 7); TXNDC12 (Thioredoxin domain containing 12); MGST2 (Microsomal glutathione S-transferase 2); PTGES3L (Prostaglandin E synthase 3 like); GPX8 (Glutathione peroxidase 8 (putative)); GSR (Glutathione-disulfide reductase); LOC106899242 (Cytochrome P450 1A5-like); PTGS1 (Prostaglandin-endoperoxide synthase 1); EPHX1 (Epoxide hydrolase 1); MGST1 (Microsomal glutathione S-transferase 1); ENSCPUP00000029175 (annotation not available); MGST3 (Microsomal glutathione S-transferase 3) -> Mixed, incl. Glutathione transferase activity, and Peroxidase
PRDX6 (Peroxiredoxin 6); GSTM3 (Glutathione S-transferase Mu 5-like); ENSCPUP00000001128 (annotation not available); GSTO1 (Glutathione S-transferase omega-1-like); LOC106893379 (Epoxide hydrolase 1-like); GPX3 (Glutathione peroxidase 3); GPX1 (Glutathione peroxidase 1); GPX2 (Glutathione peroxidase 2); GSTK1 (Glutathione S-transferase kappa 1); GPX4 (Glutathione peroxidase 4); LOC106892053 (Glutathione S-transferase 3-like); LOC106892054 (Glutathione S-transferase-like); LOC106892052 (Glutathione S-transferase); LOC106901713 (Glutathione S-transferase theta-1-like); LOC106899322 (Glutathione S-transferase theta-1-like); GGT7 (Gamma-glutamyltransferase 7); HPGDS (Hematopoietic prostaglandin D synthase); GPX7 (Glutathione peroxidase 7); TXNDC12 (Thioredoxin domain containing 12); MGST2 (Microsomal glutathione S-transferase 2); GPX8 (Glutathione peroxidase 8 (putative)); GSR (Glutathione-disulfide reductase); LOC106899242 (Cytochrome P450 1A5-like); EPHX1 (Epoxide hydrolase 1); MGST1 (Microsomal glutathione S-transferase 1); MGST3 (Microsomal glutathione S-transferase 3) -> Glutathione transferase activity, and Glutathione peroxidase
PRDX6 (Peroxiredoxin 6); GSTM3 (Glutathione S-transferase Mu 5-like); ENSCPUP00000001128 (annotation not available); GSTO1 (Glutathione S-transferase omega-1-like); GPX3 (Glutathione peroxidase 3); GPX1 (Glutathione peroxidase 1); GPX2 (Glutathione peroxidase 2); GSTK1 (Glutathione S-transferase kappa 1); GPX4 (Glutathione peroxidase 4); LOC106892052 (Glutathione S-transferase); LOC106901713 (Glutathione S-transferase theta-1-like); LOC106899322 (Glutathione S-transferase theta-1-like); GGT7 (Gamma-glutamyltransferase 7); HPGDS (Hematopoietic prostaglandin D synthase); GPX7 (Glutathione peroxidase 7); TXNDC12 (Thioredoxin domain containing 12); MGST2 (Microsomal glutathione S-transferase 2); GPX8 (Glutathione peroxidase 8 (putative)); GSR (Glutathione-disulfide reductase); MGST1 (Microsomal glutathione S-transferase 1); MGST3 (Microsomal glutathione S-transferase 3) -> Glutathione peroxidase activity, and Glutathione S-transferase, C-terminal domain
PRDX6 (Peroxiredoxin 6); GSTM3 (Glutathione S-transferase Mu 5-like); GSTO1 (Glutathione S-transferase omega-1-like); GPX3 (Glutathione peroxidase 3); GPX1 (Glutathione peroxidase 1); GSTK1 (Glutathione S-transferase kappa 1); GPX4 (Glutathione peroxidase 4); LOC106901713 (Glutathione S-transferase theta-1-like); LOC106899322 (Glutathione S-transferase theta-1-like); HPGDS (Hematopoietic prostaglandin D synthase); GPX7 (Glutathione peroxidase 7); MGST2 (Microsomal glutathione S-transferase 2); GPX8 (Glutathione peroxidase 8 (putative)); GSR (Glutathione-disulfide reductase); MGST1 (Microsomal glutathione S-transferase 1); MGST3 (Microsomal glutathione S-transferase 3) -> Glutathione peroxidase activity, and Glutathione S-transferase, C-terminal domain
GSTO1 (Glutathione S-transferase omega-1-like); GSTK1 (Glutathione S-transferase kappa 1); LOC106901713 (Glutathione S-transferase theta-1-like); LOC106899322 (Glutathione S-transferase theta-1-like); HPGDS (Hematopoietic prostaglandin D synthase) -> Glutathione S-transferase, C-terminal domain, and Glutathione transferase activity
PRDX6 (Peroxiredoxin 6); GPX3 (Glutathione peroxidase 3); GPX7 (Glutathione peroxidase 7); GPX8 (Glutathione peroxidase 8 (putative)); GSR (Glutathione-disulfide reductase) -> Glutathione peroxidase, and Thioredoxin peroxidase activity
TBXAS1 (Thromboxane A synthase 1); LCNL1 (Lipocalin like 1); LOC106892494 (Lipocalin-like); PTGES (Prostaglandin E synthase); PTGS1 (Prostaglandin-endoperoxide synthase 1) -> Synthesis of Prostaglandins (PG) and Thromboxanes (TX)
LTA4H (Leukotriene A4 hydrolase); ENSCPUP00000004675 (annotation not available); ENSCPUP00000004677 (annotation not available); LOC106891359 (Leukotriene C4 synthase-like); ALOX5AP (Arachidonate 5-lipoxygenase activating protein) -> Biosynthesis of DHA-derived sulfido conjugates, and Icosanoid binding
GLRX2 (Glutaredoxin 2); GCLM (Glutamate-cysteine ligase modifier subunit); LVRN (Aminopeptidase Q-like); CHAC2 (ChaC cation transport regulator homolog 2); GLRX (Glutaredoxin); TXNRD2 (Thioredoxin reductase 2); RIMKLB (Ribosomal modification protein rimK like family member B); GGACT (Gamma-glutamylamine cyclotransferase); ENSCPUP00000011738 (annotation not available); ENSCPUP00000011740 (annotation not available); OPLAH (5-oxoprolinase, ATP-hydrolysing); GCLC (Glutamate-cysteine ligase catalytic subunit); NPEPL1 (Aminopeptidase like 1); ANPEP (Alanyl aminopeptidase, membrane); GSS (Glutathione synthetase); GGT5 (Gamma-glutamyltransferase 5); GGT1 (Gamma-glutamyltransferase 1); GGCT (Gamma-glutamylcyclotransferase); SEPHS1 (Selenide, water dikinase 1-like); CHAC1 (ChaC glutathione specific gamma-glutamylcyclotransferase 1); NPEPPS (Aminopeptidase puromycin sensitive); TMEM181 (Transmembrane protein 181); ENPEP (Glutamyl aminopeptidase); RNPEP (Arginyl aminopeptidase); DNAJC21 (DnaJ heat shock protein family (Hsp40) member C21); LAP3 (Leucine aminopeptidase 3) -> Glutathione synthesis and recycling, and Aminopeptidase
GCLM (Glutamate-cysteine ligase modifier subunit); LVRN (Aminopeptidase Q-like); CHAC2 (ChaC cation transport regulator homolog 2); GGACT (Gamma-glutamylamine cyclotransferase); OPLAH (5-oxoprolinase, ATP-hydrolysing); GCLC (Glutamate-cysteine ligase catalytic subunit); NPEPL1 (Aminopeptidase like 1); ANPEP (Alanyl aminopeptidase, membrane); GSS (Glutathione synthetase); GGT5 (Gamma-glutamyltransferase 5); GGT1 (Gamma-glutamyltransferase 1); GGCT (Gamma-glutamylcyclotransferase); CHAC1 (ChaC glutathione specific gamma-glutamylcyclotransferase 1); NPEPPS (Aminopeptidase puromycin sensitive); TMEM181 (Transmembrane protein 181); DNAJC21 (DnaJ heat shock protein family (Hsp40) member C21); LAP3 (Leucine aminopeptidase 3) -> Glutathione synthesis and recycling, and Cytosol aminopeptidase family, catalytic domain
ANKRD42 (Ankyrin repeat domain 42); MATN2 (Matrilin 2); IKBIP (IKBKB interacting protein); EPYC (Epiphycan); LACTB (Lactamase beta); ENSCPUP00000010337 (annotation not available); MATN4 (Matrilin 4); LOC106897510 (MORN repeat-containing protein 4); IQUB (IQ motif and ubiquitin domain containing); TMEM272 (Transmembrane protein 272); PPM1L (Protein phosphatase, Mg2+/Mn2+ dependent 1L); MORN5 (MORN repeat containing 5); LEKR1 (Leucine, glutamate and lysine rich 1); SPATA17 (Spermatogenesis associated 17); ENSCPUP00000027577 (annotation not available) -> Mixed, incl. Trimeric coiled-coil oligomerisation domain of matrilin, and Possible plasma membrane-binding motif in junctophilins, PIP-5-kinases and protein kinases.
GCLM (Glutamate-cysteine ligase modifier subunit); LVRN (Aminopeptidase Q-like); OPLAH (5-oxoprolinase, ATP-hydrolysing); GCLC (Glutamate-cysteine ligase catalytic subunit); ANPEP (Alanyl aminopeptidase, membrane); GSS (Glutathione synthetase); GGT5 (Gamma-glutamyltransferase 5); GGT1 (Gamma-glutamyltransferase 1); GGCT (Gamma-glutamylcyclotransferase); CHAC1 (ChaC glutathione specific gamma-glutamylcyclotransferase 1); LAP3 (Leucine aminopeptidase 3) -> Glutathione synthesis and recycling, and ERAP1-like C-terminal domain
GCLM (Glutamate-cysteine ligase modifier subunit); GCLC (Glutamate-cysteine ligase catalytic subunit); ANPEP (Alanyl aminopeptidase, membrane); GSS (Glutathione synthetase); GGT1 (Gamma-glutamyltransferase 1); LAP3 (Leucine aminopeptidase 3) -> Mixed, incl. Glutamate-cysteine ligase complex, and Cytosol aminopeptidase family, catalytic domain
ANKRD42 (Ankyrin repeat domain 42); MATN2 (Matrilin 2); IKBIP (IKBKB interacting protein); EPYC (Epiphycan); ENSCPUP00000010337 (annotation not available); MATN4 (Matrilin 4); IQUB (IQ motif and ubiquitin domain containing); MORN5 (MORN repeat containing 5); SPATA17 (Spermatogenesis associated 17); ENSCPUP00000027577 (annotation not available) -> Mixed, incl. Trimeric coiled-coil oligomerisation domain of matrilin, and Articular cartilage development
MATN2 (Matrilin 2); EPYC (Epiphycan); MATN4 (Matrilin 4); SPATA17 (Spermatogenesis associated 17); ENSCPUP00000027577 (annotation not available) -> Trimeric coiled-coil oligomerisation domain of matrilin, and Articular cartilage development
GLRX (Glutaredoxin); TXNRD2 (Thioredoxin reductase 2); ENSCPUP00000011738 (annotation not available); ENSCPUP00000011740 (annotation not available); SEPHS1 (Selenide, water dikinase 1-like) -> Metabolism of ingested MeSeO2H into MeSeH, and Selenocysteine metabolic process
HSD17B12 (Hydroxysteroid 17-beta dehydrogenase 12); MCRIP1 (MAPK regulated corepressor interacting protein 1); LOC106891907 (Fatty acid desaturase 1-like); LOC106892011 (Fatty acid desaturase 1-like); SAYSD1 (SAYSVFN motif domain containing 1); ELOVL2 (ELOVL fatty acid elongase 2); HSDL1 (Hydroxysteroid dehydrogenase like 1); ENSCPUP00000003111 (annotation not available); TECR (Uncharacterized LOC106899679); ELOVL1 (ELOVL fatty acid elongase 1); FADS1 (Fatty acid desaturase 1); ENSCPUP00000005096 (annotation not available); ENSCPUP00000005133 (annotation not available); DHRS7C (Dehydrogenase/reductase 7C); HACD4 (3-hydroxyacyl-CoA dehydratase 4); ELOVL5 (ELOVL fatty acid elongase 5); HACD1 (3-hydroxyacyl-CoA dehydratase 1); CYB5B (Cytochrome b5); SCD5 (stearoyl-CoA desaturase 5); ENSCPUP00000017602 (annotation not available); ENSCPUP00000017604 (annotation not available); APEH (Acylamino-acid-releasing enzyme-like); SCD (stearoyl-CoA desaturase); PCLO (Piccolo presynaptic cytomatrix protein); ENSCPUP00000021987 (annotation not available); ELOVL7 (ELOVL fatty acid elongase 7); ELOVL6 (ELOVL fatty acid elongase 6); TECRL (trans-2,3-enoyl-CoA reductase like); HACD2 (3-hydroxyacyl-CoA dehydratase 2); ELOVL4 (ELOVL fatty acid elongase 4); HACD3 (3-hydroxyacyl-CoA dehydratase 3); AKIP1 (A-kinase interacting protein 1); TLCD1 (TLC domain containing 1) -> Fatty acid elongation, and Fatty acid desaturase
HSD17B12 (Hydroxysteroid 17-beta dehydrogenase 12); LOC106891907 (Fatty acid desaturase 1-like); LOC106892011 (Fatty acid desaturase 1-like); ELOVL2 (ELOVL fatty acid elongase 2); HSDL1 (Hydroxysteroid dehydrogenase like 1); ENSCPUP00000003111 (annotation not available); TECR (Uncharacterized LOC106899679); ELOVL1 (ELOVL fatty acid elongase 1); FADS1 (Fatty acid desaturase 1); ENSCPUP00000005096 (annotation not available); ENSCPUP00000005133 (annotation not available); HACD4 (3-hydroxyacyl-CoA dehydratase 4); ELOVL5 (ELOVL fatty acid elongase 5); HACD1 (3-hydroxyacyl-CoA dehydratase 1); CYB5B (Cytochrome b5); SCD5 (stearoyl-CoA desaturase 5); ENSCPUP00000017602 (annotation not available); ENSCPUP00000017604 (annotation not available); APEH (Acylamino-acid-releasing enzyme-like); SCD (stearoyl-CoA desaturase); PCLO (Piccolo presynaptic cytomatrix protein); ENSCPUP00000021987 (annotation not available); ELOVL7 (ELOVL fatty acid elongase 7); ELOVL6 (ELOVL fatty acid elongase 6); TECRL (trans-2,3-enoyl-CoA reductase like); HACD2 (3-hydroxyacyl-CoA dehydratase 2); ELOVL4 (ELOVL fatty acid elongase 4); HACD3 (3-hydroxyacyl-CoA dehydratase 3) -> Fatty acid elongation, and Fatty acid desaturase
HSD17B12 (Hydroxysteroid 17-beta dehydrogenase 12); LOC106892011 (Fatty acid desaturase 1-like); ELOVL2 (ELOVL fatty acid elongase 2); HSDL1 (Hydroxysteroid dehydrogenase like 1); ENSCPUP00000003111 (annotation not available); TECR (Uncharacterized LOC106899679); ELOVL1 (ELOVL fatty acid elongase 1); FADS1 (Fatty acid desaturase 1); ENSCPUP00000005096 (annotation not available); ENSCPUP00000005133 (annotation not available); HACD4 (3-hydroxyacyl-CoA dehydratase 4); ELOVL5 (ELOVL fatty acid elongase 5); HACD1 (3-hydroxyacyl-CoA dehydratase 1); CYB5B (Cytochrome b5); SCD5 (stearoyl-CoA desaturase 5); SCD (stearoyl-CoA desaturase); ELOVL7 (ELOVL fatty acid elongase 7); ELOVL6 (ELOVL fatty acid elongase 6); TECRL (trans-2,3-enoyl-CoA reductase like); HACD2 (3-hydroxyacyl-CoA dehydratase 2); ELOVL4 (ELOVL fatty acid elongase 4); HACD3 (3-hydroxyacyl-CoA dehydratase 3) -> Fatty acid elongation, and Fatty acid desaturase
HSD17B12 (Hydroxysteroid 17-beta dehydrogenase 12); LOC106892011 (Fatty acid desaturase 1-like); ELOVL2 (ELOVL fatty acid elongase 2); HSDL1 (Hydroxysteroid dehydrogenase like 1); TECR (Uncharacterized LOC106899679); FADS1 (Fatty acid desaturase 1); ENSCPUP00000005096 (annotation not available); HACD4 (3-hydroxyacyl-CoA dehydratase 4); ELOVL5 (ELOVL fatty acid elongase 5); HACD1 (3-hydroxyacyl-CoA dehydratase 1); ELOVL4 (ELOVL fatty acid elongase 4); HACD3 (3-hydroxyacyl-CoA dehydratase 3) -> Fatty acid elongation, and Linoleic acid (LA) metabolism
HSD17B12 (Hydroxysteroid 17-beta dehydrogenase 12); ENSCPUP00000005096 (annotation not available); HACD4 (3-hydroxyacyl-CoA dehydratase 4); HACD1 (3-hydroxyacyl-CoA dehydratase 1); ELOVL4 (ELOVL fatty acid elongase 4) -> 3-hydroxy-behenoyl-CoA dehydratase activity, and Very-long-chain enoyl-CoA reductase activity
ENSCPUP00000003111 (annotation not available); ELOVL1 (ELOVL fatty acid elongase 1); ENSCPUP00000005133 (annotation not available); ELOVL7 (ELOVL fatty acid elongase 7); TECRL (trans-2,3-enoyl-CoA reductase like); HACD2 (3-hydroxyacyl-CoA dehydratase 2) -> Very long-chain fatty acid biosynthetic process
ENSCPUP00000017602 (annotation not available); ENSCPUP00000017604 (annotation not available); APEH (Acylamino-acid-releasing enzyme-like); PCLO (Piccolo presynaptic cytomatrix protein); ENSCPUP00000021987 (annotation not available) -> Presynaptic active zone organization, and Eukaryotic Translation Termination
MCRIP1 (MAPK regulated corepressor interacting protein 1); SAYSD1 (SAYSVFN motif domain containing 1); DHRS7C (Dehydrogenase/reductase 7C); AKIP1 (A-kinase interacting protein 1); TLCD1 (TLC domain containing 1) -> Mixed, incl. FAM195 family, and Phospholipid homeostasis
TBCK (TBC1 domain containing kinase); PPP1R21 (Protein phosphatase 1 regulatory subunit 21); VAT1L (Vesicle amine transport 1 like); CLEC3A (C-type lectin domain family 3 member A); CRYZL1 (Crystallin zeta like 1); C12orf4 (Chromosome unknown open reading frame, human C12orf4) -> Mixed, incl. Alcohol dehydrogenase GroES-like domain, and Regulation of mast cell degranulation
ENSCPUP00000000088 (annotation not available); COQ7 (Coenzyme Q7, hydroxylase); ITPRIPL2 (ITPRIP like 2); ADCK2 (aarF domain containing kinase 2); PDSS1 (Decaprenyl diphosphate synthase subunit 1); ITPRIP (Inositol 1,4,5-trisphosphate receptor interacting protein); COQ6 (Coenzyme Q6, monooxygenase); RNLS (Renalase, FAD dependent amine oxidase); PGGT1B (Protein geranylgeranyltransferase type I subunit beta); CPOX (Coproporphyrinogen oxidase); LOC106891948 (Protein farnesyltransferase subunit beta-like); CHURC1 (Churchill domain containing 1); RUSC2 (RUN and SH3 domain containing 2); FBXO40 (F-box protein 40); LOC106898272 (Inter-alpha-trypsin inhibitor heavy chain H3-like); PPOX (Protoporphyrinogen oxidase); NUS1 (NUS1 dehydrodolichyl diphosphate synthase subunit); PDSS2 (Decaprenyl diphosphate synthase subunit 2); COQ3 (Coenzyme Q3, methyltransferase); PYROXD2 (Pyridine nucleotide-disulphide oxidoreductase domain 2); MVD (Mevalonate diphosphate decarboxylase); COQ5 (Coenzyme Q5, methyltransferase); FNTA (Farnesyltransferase, CAAX box, alpha); COQ9 (Coenzyme Q9); ENDOV (Endonuclease V); COQ4 (Coenzyme Q4); LOC106894708 (Inter-alpha-trypsin inhibitor heavy chain H3-like); ITIH4 (Inter-alpha-trypsin inhibitor heavy chain 4); GGPS1 (Geranylgeranyl diphosphate synthase 1); COQ2 (Coenzyme Q2, polyprenyltransferase); UROD (Uroporphyrinogen decarboxylase); FECH (Ferrochelatase); HMGCR (3-hydroxy-3-methylglutaryl-CoA reductase); ITIH2 (Inter-alpha-trypsin inhibitor heavy chain 2); FBXO30 (F-box protein 30); ZMPSTE24 (Zinc metallopeptidase STE24); MVK (Mevalonate kinase); HMGCS1 (3-hydroxy-3-methylglutaryl-CoA synthase 1); HMOX1 (Heme oxygenase 1); DHDDS (Dehydrodolichyl diphosphate synthase subunit); ENSCPUP00000025153 (annotation not available); COQ8A (Coenzyme Q8A); RUSC1 (RUN and SH3 domain containing 1); FDPS (Farnesyl diphosphate synthase); PMVK (Phosphomevalonate kinase); ICMT (Isoprenylcysteine carboxyl methyltransferase); ALAD (Aminolevulinate dehydratase); LOC106889779 (Isopentenyl-diphosphate Delta-isomerase 1); ADCK1 (aarF domain containing kinase 1); UROS (Uroporphyrinogen III synthase); BLVRA (Biliverdin reductase A) -> Mixed, incl. Terpenoid backbone biosynthesis, and Ubiquinol biosynthesis
COQ7 (Coenzyme Q7, hydroxylase); ITPRIPL2 (ITPRIP like 2); ADCK2 (aarF domain containing kinase 2); PDSS1 (Decaprenyl diphosphate synthase subunit 1); ITPRIP (Inositol 1,4,5-trisphosphate receptor interacting protein); COQ6 (Coenzyme Q6, monooxygenase); PGGT1B (Protein geranylgeranyltransferase type I subunit beta); LOC106891948 (Protein farnesyltransferase subunit beta-like); CHURC1 (Churchill domain containing 1); RUSC2 (RUN and SH3 domain containing 2); FBXO40 (F-box protein 40); NUS1 (NUS1 dehydrodolichyl diphosphate synthase subunit); PDSS2 (Decaprenyl diphosphate synthase subunit 2); COQ3 (Coenzyme Q3, methyltransferase); PYROXD2 (Pyridine nucleotide-disulphide oxidoreductase domain 2); MVD (Mevalonate diphosphate decarboxylase); COQ5 (Coenzyme Q5, methyltransferase); FNTA (Farnesyltransferase, CAAX box, alpha); COQ9 (Coenzyme Q9); COQ4 (Coenzyme Q4); GGPS1 (Geranylgeranyl diphosphate synthase 1); COQ2 (Coenzyme Q2, polyprenyltransferase); HMGCR (3-hydroxy-3-methylglutaryl-CoA reductase); FBXO30 (F-box protein 30); ZMPSTE24 (Zinc metallopeptidase STE24); MVK (Mevalonate kinase); HMGCS1 (3-hydroxy-3-methylglutaryl-CoA synthase 1); DHDDS (Dehydrodolichyl diphosphate synthase subunit); COQ8A (Coenzyme Q8A); RUSC1 (RUN and SH3 domain containing 1); FDPS (Farnesyl diphosphate synthase); PMVK (Phosphomevalonate kinase); ICMT (Isoprenylcysteine carboxyl methyltransferase); LOC106889779 (Isopentenyl-diphosphate Delta-isomerase 1); ADCK1 (aarF domain containing kinase 1) -> Terpenoid backbone biosynthesis, and Ubiquinol biosynthesis
PDSS1 (Decaprenyl diphosphate synthase subunit 1); PGGT1B (Protein geranylgeranyltransferase type I subunit beta); LOC106891948 (Protein farnesyltransferase subunit beta-like); CHURC1 (Churchill domain containing 1); RUSC2 (RUN and SH3 domain containing 2); FBXO40 (F-box protein 40); NUS1 (NUS1 dehydrodolichyl diphosphate synthase subunit); PDSS2 (Decaprenyl diphosphate synthase subunit 2); PYROXD2 (Pyridine nucleotide-disulphide oxidoreductase domain 2); MVD (Mevalonate diphosphate decarboxylase); FNTA (Farnesyltransferase, CAAX box, alpha); GGPS1 (Geranylgeranyl diphosphate synthase 1); COQ2 (Coenzyme Q2, polyprenyltransferase); HMGCR (3-hydroxy-3-methylglutaryl-CoA reductase); FBXO30 (F-box protein 30); ZMPSTE24 (Zinc metallopeptidase STE24); MVK (Mevalonate kinase); HMGCS1 (3-hydroxy-3-methylglutaryl-CoA synthase 1); DHDDS (Dehydrodolichyl diphosphate synthase subunit); RUSC1 (RUN and SH3 domain containing 1); FDPS (Farnesyl diphosphate synthase); PMVK (Phosphomevalonate kinase); ICMT (Isoprenylcysteine carboxyl methyltransferase); LOC106889779 (Isopentenyl-diphosphate Delta-isomerase 1) -> Terpenoid backbone biosynthesis
PDSS1 (Decaprenyl diphosphate synthase subunit 1); LOC106891948 (Protein farnesyltransferase subunit beta-like); FBXO40 (F-box protein 40); NUS1 (NUS1 dehydrodolichyl diphosphate synthase subunit); PDSS2 (Decaprenyl diphosphate synthase subunit 2); MVD (Mevalonate diphosphate decarboxylase); GGPS1 (Geranylgeranyl diphosphate synthase 1); COQ2 (Coenzyme Q2, polyprenyltransferase); HMGCR (3-hydroxy-3-methylglutaryl-CoA reductase); FBXO30 (F-box protein 30); MVK (Mevalonate kinase); HMGCS1 (3-hydroxy-3-methylglutaryl-CoA synthase 1); DHDDS (Dehydrodolichyl diphosphate synthase subunit); RUSC1 (RUN and SH3 domain containing 1); FDPS (Farnesyl diphosphate synthase); PMVK (Phosphomevalonate kinase); LOC106889779 (Isopentenyl-diphosphate Delta-isomerase 1) -> Isoprenoid biosynthetic process, and TRAF-like zinc-finger
PDSS1 (Decaprenyl diphosphate synthase subunit 1); LOC106891948 (Protein farnesyltransferase subunit beta-like); NUS1 (NUS1 dehydrodolichyl diphosphate synthase subunit); PDSS2 (Decaprenyl diphosphate synthase subunit 2); GGPS1 (Geranylgeranyl diphosphate synthase 1); COQ2 (Coenzyme Q2, polyprenyltransferase); DHDDS (Dehydrodolichyl diphosphate synthase subunit); RUSC1 (RUN and SH3 domain containing 1); FDPS (Farnesyl diphosphate synthase); LOC106889779 (Isopentenyl-diphosphate Delta-isomerase 1) -> Prenyltransferase activity, and Prenyltransferase
NUS1 (NUS1 dehydrodolichyl diphosphate synthase subunit); GGPS1 (Geranylgeranyl diphosphate synthase 1); DHDDS (Dehydrodolichyl diphosphate synthase subunit); FDPS (Farnesyl diphosphate synthase); LOC106889779 (Isopentenyl-diphosphate Delta-isomerase 1) -> Polyprenol biosynthetic process, and Geranyltranstransferase activity
MVD (Mevalonate diphosphate decarboxylase); HMGCR (3-hydroxy-3-methylglutaryl-CoA reductase); MVK (Mevalonate kinase); HMGCS1 (3-hydroxy-3-methylglutaryl-CoA synthase 1); PMVK (Phosphomevalonate kinase) -> Isopentenyl diphosphate metabolic process, and hydroxymethylglutaryl-CoA synthase activity
PGGT1B (Protein geranylgeranyltransferase type I subunit beta); CHURC1 (Churchill domain containing 1); FNTA (Farnesyltransferase, CAAX box, alpha); ZMPSTE24 (Zinc metallopeptidase STE24); ICMT (Isoprenylcysteine carboxyl methyltransferase) -> CAAX-protein geranylgeranyltransferase complex, and Maintenance of rDNA
COQ7 (Coenzyme Q7, hydroxylase); ITPRIPL2 (ITPRIP like 2); ITPRIP (Inositol 1,4,5-trisphosphate receptor interacting protein); COQ6 (Coenzyme Q6, monooxygenase); COQ3 (Coenzyme Q3, methyltransferase); COQ5 (Coenzyme Q5, methyltransferase); COQ9 (Coenzyme Q9); COQ4 (Coenzyme Q4); COQ8A (Coenzyme Q8A); ADCK1 (aarF domain containing kinase 1) -> Ubiquinol biosynthesis, and ABC1 atypical kinase-like domain
COQ7 (Coenzyme Q7, hydroxylase); COQ6 (Coenzyme Q6, monooxygenase); COQ3 (Coenzyme Q3, methyltransferase); COQ9 (Coenzyme Q9); COQ4 (Coenzyme Q4) -> Ubiquinone biosynthesis complex
LACTB (Lactamase beta); LOC106897510 (MORN repeat-containing protein 4); TMEM272 (Transmembrane protein 272); PPM1L (Protein phosphatase, Mg2+/Mn2+ dependent 1L); LEKR1 (Leucine, glutamate and lysine rich 1) -> Mixed, incl. Sigma factor PP2C-like phosphatases, and Possible plasma membrane-binding motif in junctophilins, PIP-5-kinases and protein kinases.
ENSCPUP00000000088 (annotation not available); RNLS (Renalase, FAD dependent amine oxidase); CPOX (Coproporphyrinogen oxidase); PPOX (Protoporphyrinogen oxidase); ENDOV (Endonuclease V); ITIH4 (Inter-alpha-trypsin inhibitor heavy chain 4); UROD (Uroporphyrinogen decarboxylase); FECH (Ferrochelatase); ITIH2 (Inter-alpha-trypsin inhibitor heavy chain 2); HMOX1 (Heme oxygenase 1); ALAD (Aminolevulinate dehydratase); UROS (Uroporphyrinogen III synthase); BLVRA (Biliverdin reductase A) -> Heme metabolic process, and Vault protein Inter-alpha-Trypsin domain
